phaeogem Hapterophycus canaliculatus MALE: chondroitin biosynthesis
Organism: Hapterophycus canaliculatus
3 reactions and 3 genes.

reaction | equation | compartment | EC | gene rule | PMID
glucuronylgalactosylproteoglycan 4-beta-N-acetylgalactosaminyltransferase | a 3-O-[β-D-GlcA-(1→3)-β-D-Gal-(1→3)-β-D-Gal-(1→4)-β-D-Xyl]-[core protein] + UDP-N-acetyl-α-D-galactosamine -> a 3-O-[β-D-GalNAc-(1→4)-β-D-GlcA-(1→3)-β-D-Gal-(1→3)-β-D-Gal-(1→4)-β-D-Xyl]-L-seryl-[protein] + H+ + UDP | cytosol | - | H_canaliculatus_M_contigs73253_1_1 and H_canaliculatus_M_contigs25003_1_1 | -
RXN-16324 | UDP-α-D-glucuronate + a 3-O-[β-D-GalNAc-(1→4)-β-D-GlcA-(1→3)-β-D-Gal-(1→3)-β-D-Gal-(1→4)-β-D-Xyl]-L-seryl-[protein] -> a 3-O-[β-D-GlcA-(1→3)-β-D-GalNAc-(1→4)-β-D-GlcA-(1→3)-β-D-Gal-(1→3)-β-D-Gal-(1→4)-β-D-Xyl]-L-seryl-[protein] + UDP + H+ | cytosol | - | H_canaliculatus_M_contigs44877_1_1 | -
RXN-16325 | UDP-N-acetyl-α-D-galactosamine + a 3-O-[β-D-GlcA-(1→3)-β-D-GalNAc-(1→4)-β-D-GlcA-(1→3)-β-D-Gal-(1→3)-β-D-Gal-(1→4)-β-D-Xyl]-L-seryl-[protein] -> a 3-O-[β-D-GalNAc-(1→4)-β-D-GlcA-(1→3)-β-D-GalNAc-(1→4)-β-D-GlcA-(1→3)-β-D-Gal-(1→3)-β-D-Gal-(1→4)-β-D-Xyl]-L-seryl-[protein] + H+ + UDP | cytosol | - | H_canaliculatus_M_contigs44877_1_1 | -